MapMan bin: Phytohormone action > strigolactone > biosynthesis > oxidoreductase (LBO)
Species: Beta vulgaris
Database: MapMan bin assignment (PLAZA 5.0)
Identifier: 11.9.1.5
Parent bin: Phytohormone action > strigolactone > biosynthesis

Genes assigned to this bin (1):
- EL10Ac3g06911
